# Protein translocation > nucleus > nucleocytoplasmic transport > nuclear pore complex (NPC) > central subcomplex > nucleoporin (NUP98)

Organism: Arabidopsis thaliana
Source: MapMan bin assignment (PLAZA 5.0)

Genes assigned to this bin (2):
- AT1G59660 (Nucleoporin autopeptidase)
- AT1G10390 (Nucleoporin autopeptidase)

Identifier: 23.5.1.1.6.1
Parent bin: Protein translocation > nucleus > nucleocytoplasmic transport > nuclear pore complex (NPC) > central subcomplex
